Organism: Mus musculus (translated from human by orthology)
Evidence: text mining, prediction, high-throughput screens or automatic expansion of pathway diagrams; not curated as such by hand

Text-mined or predicted regulation:
- Myb induces transcription of [this gene product] [ExTRI; PMID 20604807]
- Transcription factors without a cited paper, each regulates transcription of [this gene product]: Ets1, Foxa1, Stat1, Vdr [PAZAR, DoRothEA confidence D]; Smad5 [ReMap, DoRothEA confidence D]

Target: Rpl4
Identifier: Q9D8E6
Protein name: Large ribosomal subunit protein uL4